# Degradation of flavonoids - Enterobacter dykesii
KEGG pathway edy00946
Organism: Enterobacter dykesii (Prokaryotes > Bacteria > Enterobacteria > Enterobacter)
Projected from a reference pathway through KEGG orthologs, so not all of it need apply to this organism.
Class: Metabolism > Biosynthesis of other secondary metabolites

## Reactions
Daidzin => Daidzein. Daidzin + H2O <=> Daidzein + beta-D-Glucose (R13051, EC 3.2.1.21). Catalysed by beta-glucosidase: bglX (F0320_14510).
Genistin => Genistein. Genistin + H2O <=> Genistein + beta-D-Glucose (R13052, EC 3.2.1.21). Catalysed by beta-glucosidase: bglX.
Isoquercitrin => Quercetin. Isoquercitrin + H2O <=> Quercetin + beta-D-Glucose (R13065, EC 3.2.1.21). Catalysed by beta-glucosidase: bglX.
Naringenin 7-O-beta-D-glucoside => Naringenin. Naringenin 7-O-beta-D-glucoside + H2O <=> Naringenin + beta-D-Glucose (R13081, EC 3.2.1.21). Catalysed by beta-glucosidase: bglX.
